Pathway: Prion disease - Nomascus leucogenys (northern white-cheeked gibbon)
KEGG pathway nle05020
Organism: Nomascus leucogenys (northern white-cheeked gibbon) (Eukaryotes > Animals > Mammals > Primates)
The steps and any description are KEGG's general ones. This genome's genes are matched to them by orthology.
Class: Human Diseases > Neurodegenerative disease

Interactions and regulation (reference wiring, genes placed by orthology)
- PRNP changes state to PRNP.
- PRNP binds NCAM2/NCAM1 and LAMC1.
- PRNP activates STIP1 and FYN.
- PRNP indirectly activates SOD1.
- PRNP indirectly inhibits BAX.
- STIP1 activates 3',5'-Cyclic AMP.
- 3',5'-Cyclic AMP activates PRKACA/PRKACB/PRKACG.
- PRNP binds HSPA5.
- Calcium cation activates PPP3CA group (PPP3CA, PPP3CC, PPP3CB, PPP3R1, PPP3R2).
- PPP3CA group activates BAD by dephosphorylation.
- PRNP inhibits HSPA5.
- PRNP indirectly activates RYR2/RYR3/100592793 [RYR1] and ITPR1/ITPR2/ITPR3.
- HSPA5 inhibits EIF2AK3.
- EIF2AK3 activates EIF2S1.
- EIF2S1 activates ATF4.
- ATF4 induces expression of DDIT3.
- 100587073 [CASP12] activates CASP3.
- PRNP inhibits CACNA1B group (CACNA1B, CACNA1C, CACNA1D, CACNA1F, CACNA1S).
- PRNP inhibits the complex of PSMA6 group (PSMA6, PSMA2, PSMA4, PSMA7, PSMA8, PSMA5, PSMA1, PSMA3, PSMB6, PSMB7, PSMB3, PSMB2, PSMB5, PSMB1, PSMB4, 100607527 [PSMA4]) + PSMC2 group (PSMC2, PSMC1, PSMC4, PSMC6, PSMC3, PSMC5, PSMD2, PSMD1, PSMD3, PSMD9, PSMD12, PSMD11, PSMD6, PSMD7, PSMD13, PSMD4, PSMD14, PSMD8, ADRM1, SEM1, 105740562 [PSMD7], 100588257 [PSMD8]).
- APAF1 activates CASP9.
- CASP9 activates CASP3.
- 100580069 [CYC] group (100580069 [CYC], 100598207 [CYC], 100599727 [CYC], 100600457 [CYC], 100603746 [CYC], 100604294 [CYC], 101179576 [CYC]) activates CASP9.
- PRNP changes state to PRNP.
- PRNP changes state to PRNP.
- PRNP indirectly activates NOTCH1.
- PRNP activates CAV1/CAV2/CAV3.
- CAV1/CAV2/CAV3 activates FYN.
- FYN activates PIK3CD group (PIK3CD, PIK3CB, PIK3CA, PIK3R3, PIK3R2, PIK3R1).
- PIK3CD group activates PRKCD.
- PRKCD activates the complex of CYBB + 100595279 [CYBA] + NCF1 + NCF2 + RAC1/RAC2 + NCF4.
- The complex of CYBB + 100595279 [CYBA] + NCF1 + NCF2 + RAC1/RAC2 + NCF4 activates MAPK3/MAPK1.
- The complex of CYBB + 100595279 [CYBA] + NCF1 + NCF2 + RAC1/RAC2 + NCF4 activates Hydrogen peroxide/Superoxide.
- MAPK3/MAPK1 activates CREB1 group (CREB1, ATF2, ATF4, CREB3L3, CREB3L1, CREB3L2, CREB3, CREB3L4, CREB5, ATF6B).
- CREB1 group induces expression of EGR1.
- EGR1 induces expression of CCL5.
- PRNP activates GSK3B and CSNK2A2/CSNK2A1/CSNK2B.
- CSNK2A2/CSNK2A1/CSNK2B inhibits KIF5A group (KIF5A, KIF5B, KIF5C, KLC1, KLC3, KLC2, KLC4) by phosphorylation.
- GSK3B inhibits KIF5A group by phosphorylation.

Genes
- SDHA (100593202): succinate dehydrogenase [ubiquinone] flavoprotein subunit, mitochondrial isoform X1 [K00234; EC 1.3.5.1]
- 100600690: LOW QUALITY PROTEIN: succinate dehydrogenase [ubiquinone] flavoprotein subunit, mitochondrial-like [K00234; EC 1.3.5.1]
- 101177207: LOW QUALITY PROTEIN: succinate dehydrogenase [ubiquinone] flavoprotein subunit, mitochondrial-like [K00234; EC 1.3.5.1]
- 115833880: LOW QUALITY PROTEIN: succinate dehydrogenase [ubiquinone] flavoprotein subunit, mitochondrial-like [K00234; EC 1.3.5.1]
- 115834056: LOW QUALITY PROTEIN: succinate dehydrogenase [ubiquinone] flavoprotein subunit, mitochondrial-like [K00234; EC 1.3.5.1]
- SDHB (100582706): succinate dehydrogenase [ubiquinone] iron-sulfur subunit, mitochondrial [K00235; EC 1.3.5.1]
- SDHC (100607083): succinate dehydrogenase cytochrome b560 subunit, mitochondrial isoform X1 [K00236]
- SDHD (100584747): succinate dehydrogenase [ubiquinone] cytochrome b small subunit, mitochondrial isoform X1 [K00237]
- 100590500: succinate dehydrogenase (ubiquinone) membrane anchor subunit [K00237]
- 100605926: cytochrome b-c1 complex subunit Rieske, mitochondrial isoform X1 [K00411; EC 7.1.1.8]
- CYTB (16545231): cytochrome b [K00412]
- 100604545: ubiquinol-cytochrome c reductase cytochrome c1 subunit [K00413]
- 100593270: cytochrome b-c1 complex subunit 1, mitochondrial isoform X1 [K00414]
- 100592631: cytochrome b-c1 complex subunit 2, mitochondrial [K00415]
- 100589568: ubiquinol-cytochrome c reductase subunit 6 [K00416]
- 100604897: ubiquinol-cytochrome c reductase subunit 7 [K00417]
- 100601353: ubiquinol-cytochrome c reductase subunit 8 [K00418]
- 100601682: ubiquinol-cytochrome c reductase subunit 9 [K00419]
- 100605939: ubiquinol-cytochrome c reductase subunit 10 [K00420]
- PIK3CD (100580872): phosphatidylinositol 4,5-bisphosphate 3-kinase catalytic subunit delta isoform isoform X1 [K00922; EC 2.7.1.153]
- PIK3CB (100584384): phosphatidylinositol 4,5-bisphosphate 3-kinase catalytic subunit beta isoform isoform X1 [K00922; EC 2.7.1.153]
- PIK3CA (100588218): phosphatidylinositol 4,5-bisphosphate 3-kinase catalytic subunit alpha isoform [K00922; EC 2.7.1.153]
- APAF1 (100590369): apoptotic protease-activating factor 1 isoform X1 [K02084]
- ATP8 (16545237): ATP synthase F0 subunit 8 [K02125]
- ATP6 (16545236): ATP synthase F0 subunit 6 [K02126]
- ATP5PB (100601615): ATP synthase F(0) complex subunit B1, mitochondrial [K02127]
- ATP5MC2 (100580736): ATP synthase F(0) complex subunit C2, mitochondrial isoform X1 [K02128]
- ATP5MC1 (100581336): ATP synthase F(0) complex subunit C1, mitochondrial [K02128]
- ATP5MC3 (100584861): ATP synthase F(0) complex subunit C3, mitochondrial [K02128]
- ATP5PF (100586928): ATP synthase-coupling factor 6, mitochondrial isoform X2 [K02131]
- ATP5F1A (100606561): ATP synthase subunit alpha, mitochondrial [K02132]
- ATP5F1B (100583743): ATP synthase subunit beta, mitochondrial [K02133; EC 7.1.2.2]
- ATP5F1D (100600336): ATP synthase subunit delta, mitochondrial isoform X1 [K02134]
- ATP5F1E (100607086): ATP synthase subunit epsilon, mitochondrial [K02135]
- ATP5F1C (100584984): ATP synthase subunit gamma, mitochondrial isoform X1 [K02136]
- ATP5PO (100587731): ATP synthase subunit O, mitochondrial [K02137]
- ATP5PD (100580901): ATP synthase subunit d, mitochondrial [K02138]
- BAD (101178725): bcl2-associated agonist of cell death [K02158]
- BAX (100593013): apoptosis regulator BAX isoform X1 [K02159]
- CASP3 (100585064): caspase-3 isoform X3 [K02187; EC 3.4.22.56]
- COX1 (16545239): cytochrome c oxidase subunit I [K02256; EC 7.1.1.9]
- COX2 (16545238): cytochrome c oxidase subunit II [K02261]
- COX3 (16545230): cytochrome c oxidase subunit III [K02262]
- 100584639: cytochrome c oxidase subunit 4 [K02263]
- 100597359: cytochrome c oxidase subunit 4 [K02263]
- 100582955: cytochrome c oxidase subunit 5a [K02264]
- 100588957: cytochrome c oxidase subunit 5a [K02264]
- 100595152: cytochrome c oxidase subunit 5b [K02265]
- 100582575: cytochrome c oxidase subunit 6a [K02266]
- 100595948: cytochrome c oxidase subunit 6a [K02266]
- 100606627: cytochrome c oxidase subunit 6b [K02267]
- 105738321: cytochrome c oxidase subunit 6b [K02267]
- 100588890: cytochrome c oxidase subunit 6c [K02268]
- 100585631: cytochrome c oxidase subunit 7a [K02270]
- COX7A2L (100596162): cytochrome c oxidase subunit 7a [K02270]
- 100596832: cytochrome c oxidase subunit 7a [K02270]
- 100591930: cytochrome c oxidase subunit 7b [K02271]
- 100602515: cytochrome c oxidase subunit 7b [K02271]
- 115837591: cytochrome c oxidase subunit 7b [K02271]
- 100579903: cytochrome c oxidase subunit 7c [K02272]
- 115832449: cytochrome c oxidase subunit 8 [K02273]
- 115833541: cytochrome c oxidase subunit 8 [K02273]
- 115834767: cytochrome c oxidase subunit 8 [K02273]
- NOTCH1 (100602494): neurogenic locus notch homolog protein 1 isoform X1 [K02599]
- PIK3R3 (100591270): phosphatidylinositol 3-kinase regulatory subunit gamma isoform X1 [K02649]
- PIK3R2 (100599301): phosphatidylinositol 3-kinase regulatory subunit beta [K02649]
- PIK3R1 (100605788): phosphatidylinositol 3-kinase regulatory subunit alpha isoform X1 [K02649]
- PSMA1 (100606706): proteasome subunit alpha type-1 isoform X2 [K02725; EC 3.4.25.1]
- PSMA2 (100607144): proteasome subunit alpha type-2 [K02726; EC 3.4.25.1]
- PSMA3 (100601171): proteasome subunit alpha type-3 [K02727; EC 3.4.25.1]
- PSMA4 (100595220): proteasome subunit alpha type-4 [K02728; EC 3.4.25.1]
- 100607527: proteasome subunit alpha type-4 [K02728; EC 3.4.25.1]
- PSMA5 (100580173): proteasome subunit alpha type-5 isoform X1 [K02729; EC 3.4.25.1]
- PSMA6 (100598330): proteasome subunit alpha type-6 isoform X1 [K02730; EC 3.4.25.1]
- PSMA7 (100580150): proteasome subunit alpha type-7 [K02731; EC 3.4.25.1]
- PSMA8 (100597079): proteasome subunit alpha-type 8 isoform X1 [K02731; EC 3.4.25.1]
- PSMB1 (100607453): proteasome subunit beta type-1 isoform X1 [K02732; EC 3.4.25.1]
- PSMB2 (100584196): proteasome subunit beta type-2 [K02734; EC 3.4.25.1]
- PSMB3 (100594674): proteasome subunit beta type-3 [K02735; EC 3.4.25.1]
- PSMB4 (100594201): proteasome subunit beta type-4 [K02736; EC 3.4.25.1]
- PSMB5 (100590833): proteasome subunit beta type-5 isoform X1 [K02737; EC 3.4.25.1]
- PSMB6 (100602587): proteasome subunit beta type-6 isoform X4 [K02738; EC 3.4.25.1]
- PSMB7 (100594238): proteasome subunit beta type-7 [K02739; EC 3.4.25.1]
- PSMD2 (100607289): 26S proteasome non-ATPase regulatory subunit 2 [K03028]
- PSMD4 (100590147): 26S proteasome non-ATPase regulatory subunit 4 isoform X2 [K03029]
- PSMD14 (100603884): 26S proteasome non-ATPase regulatory subunit 14 [K03030]
- 100588257: 26S proteasome regulatory subunit N12 [K03031]
- PSMD8 (100592683): 26S proteasome non-ATPase regulatory subunit 8 [K03031]
- PSMD1 (100589320): 26S proteasome non-ATPase regulatory subunit 1 [K03032]
- PSMD3 (100601815): 26S proteasome non-ATPase regulatory subunit 3 [K03033]
- PSMD12 (100584781): 26S proteasome non-ATPase regulatory subunit 12 isoform X1 [K03035]
- PSMD11 (100595805): 26S proteasome non-ATPase regulatory subunit 11 [K03036]
- PSMD6 (100588432): 26S proteasome non-ATPase regulatory subunit 6 isoform X1 [K03037]
- PSMD7 (100605308): 26S proteasome non-ATPase regulatory subunit 7 isoform X1 [K03038]
- 105740562: 26S proteasome regulatory subunit N8 [K03038]
- PSMD13 (100606311): 26S proteasome non-ATPase regulatory subunit 13 isoform X2 [K03039]
- PSMC2 (100594477): 26S proteasome regulatory subunit 7 [K03061]
- PSMC1 (100594431): 26S proteasome regulatory subunit 4 [K03062]
- PSMC4 (100590430): 26S proteasome regulatory subunit 6B [K03063]
- PSMC6 (100583839): 26S proteasome regulatory subunit 10B [K03064]
- PSMC3 (100607910): 26S proteasome regulatory subunit 6A isoform X1 [K03065]
- PSMC5 (100587421): 26S proteasome regulatory subunit 8 isoform X1 [K03066]
- GSK3B (100606885): glycogen synthase kinase-3 beta isoform X1 [K03083; EC 2.7.11.26]
- CSNK2A2 (100588149): casein kinase II subunit alpha' [K03097; EC 2.7.11.1]
- CSNK2A1 (100602220): casein kinase II subunit alpha [K03097; EC 2.7.11.1]
- CSNK2B (100589867): casein kinase II subunit beta [K03115]
- TNF (100583968): tumor necrosis factor [K03156]
- EIF2S1 (100587728): eukaryotic translation initiation factor 2 subunit 1 [K03237]
- HSPA8 (100579396): heat shock cognate 71 kDa protein [K03283]
- HSPA6 (100579550): heat shock 70 kDa protein 6 [K03283]
- 100594395: heat shock 70 kDa protein 1 [K03283]
- HSPA1L (100605907): heat shock 70 kDa protein 1-like [K03283]
- HSPA1A (115832445): heat shock 70 kDa protein 1A [K03283]
- ND1 (16545241): NADH dehydrogenase subunit 1 [K03878; EC 7.1.1.2]
- ND2 (16545240): NADH dehydrogenase subunit 2 [K03879; EC 7.1.1.2]
- ND3 (16545229): NADH dehydrogenase subunit 3 [K03880; EC 7.1.1.2]
- ND4 (16545234): NADH dehydrogenase subunit 4 [K03881; EC 7.1.1.2]
- ND4L (16545235): NADH dehydrogenase subunit 4L [K03882; EC 7.1.1.2]
- ND5 (16545233): NADH dehydrogenase subunit 5 [K03883; EC 7.1.1.2]
- ND6 (16545232): NADH dehydrogenase subunit 6 [K03884; EC 7.1.1.2]
- NDUFS1 (100581296): NADH-ubiquinone oxidoreductase 75 kDa subunit, mitochondrial [K03934; EC 7.1.1.2]
- NDUFS2 (100603263): NADH dehydrogenase [ubiquinone] iron-sulfur protein 2, mitochondrial isoform X1 [K03935; EC 7.1.1.2]
- NDUFS3 (100581013): NADH dehydrogenase [ubiquinone] iron-sulfur protein 3, mitochondrial [K03936; EC 7.1.1.2]
- NDUFS4 (100590696): NADH dehydrogenase [ubiquinone] iron-sulfur protein 4, mitochondrial isoform X1 [K03937]
- 100580677: NADH dehydrogenase (ubiquinone) Fe-S protein 5 [K03938]
- 100607157: NADH dehydrogenase (ubiquinone) Fe-S protein 5 [K03938]
- NDUFS5 (115837547): NADH dehydrogenase [ubiquinone] iron-sulfur protein 5 [K03938]
- NDUFS6 (100601147): NADH dehydrogenase [ubiquinone] iron-sulfur protein 6, mitochondrial [K03939]
- NDUFS7 (100601339): NADH dehydrogenase [ubiquinone] iron-sulfur protein 7, mitochondrial isoform X1 [K03940; EC 7.1.1.2]
- NDUFS8 (100583320): NADH dehydrogenase [ubiquinone] iron-sulfur protein 8, mitochondrial isoform X1 [K03941; EC 7.1.1.2]
- NDUFV1 (100580871): NADH dehydrogenase [ubiquinone] flavoprotein 1, mitochondrial isoform X1 [K03942; EC 7.1.1.2]
- NDUFV2 (100600027): NADH dehydrogenase [ubiquinone] flavoprotein 2, mitochondrial [K03943; EC 7.1.1.2]
- NDUFV3 (100596062): NADH dehydrogenase [ubiquinone] flavoprotein 3, mitochondrial isoform X2 [K03944]
- NDUFA1 (115833278): NADH dehydrogenase [ubiquinone] 1 alpha subcomplex subunit 1 [K03945]
- 100601477: NADH dehydrogenase (ubiquinone) 1 alpha subcomplex subunit 2 [K03946]
- NDUFA2 (100605663): NADH dehydrogenase [ubiquinone] 1 alpha subcomplex subunit 2 [K03946]
- NDUFA3 (100606613): NADH dehydrogenase [ubiquinone] 1 alpha subcomplex subunit 3 [K03947]
- 115834433: NADH dehydrogenase (ubiquinone) 1 alpha subcomplex subunit 3 [K03947]
- COXFA4 (100588090): cytochrome c oxidase subunit NDUFA4 [K03948]
- 115836001: NADH dehydrogenase (ubiquinone) 1 alpha subcomplex subunit 4 [K03948]
- NDUFA5 (100580691): NADH dehydrogenase [ubiquinone] 1 alpha subcomplex subunit 5 [K03949]
- 100583725: NADH dehydrogenase (ubiquinone) 1 alpha subcomplex subunit 5 [K03949]
- 100587987: NADH dehydrogenase (ubiquinone) 1 alpha subcomplex subunit 5 [K03949]
- 100604070: NADH dehydrogenase (ubiquinone) 1 alpha subcomplex subunit 5 [K03949]
- NDUFA6 (100606552): NADH dehydrogenase [ubiquinone] 1 alpha subcomplex subunit 6 [K03950]
- NDUFA7 (100588818): NADH dehydrogenase [ubiquinone] 1 alpha subcomplex subunit 7 [K03951]
- NDUFA8 (100582034): NADH dehydrogenase [ubiquinone] 1 alpha subcomplex subunit 8 [K03952]
- NDUFA9 (100586090): NADH dehydrogenase [ubiquinone] 1 alpha subcomplex subunit 9, mitochondrial [K03953]
- NDUFA10 (100602594): NADH dehydrogenase [ubiquinone] 1 alpha subcomplex subunit 10, mitochondrial isoform X1 [K03954]
- 100582744: NADH dehydrogenase (ubiquinone) 1 alpha/beta subcomplex 1, acyl-carrier protein [K03955]
- NDUFAB1 (100598663): acyl carrier protein, mitochondrial [K03955]
- NDUFA11 (100586588): NADH dehydrogenase [ubiquinone] 1 alpha subcomplex subunit 11 [K03956]
- NDUFB1 (100603049): NADH dehydrogenase [ubiquinone] 1 beta subcomplex subunit 1 [K03957]
- 115834798: NADH dehydrogenase (ubiquinone) 1 beta subcomplex subunit 1 [K03957]
- NDUFB2 (100583181): NADH dehydrogenase [ubiquinone] 1 beta subcomplex subunit 2, mitochondrial isoform X2 [K03958]
- NDUFB3 (100591674): NADH dehydrogenase [ubiquinone] 1 beta subcomplex subunit 3 [K03959]
- NDUFB4 (100595831): NADH dehydrogenase [ubiquinone] 1 beta subcomplex subunit 4 [K03960]
- NDUFB5 (100592262): NADH dehydrogenase [ubiquinone] 1 beta subcomplex subunit 5, mitochondrial isoform X1 [K03961]
- NDUFB6 (100597315): NADH dehydrogenase [ubiquinone] 1 beta subcomplex subunit 6 [K03962]
- NDUFB7 (100607066): NADH dehydrogenase [ubiquinone] 1 beta subcomplex subunit 7 [K03963]
- NDUFB8 (100603586): NADH dehydrogenase [ubiquinone] 1 beta subcomplex subunit 8, mitochondrial [K03964]
- NDUFB9 (100584104): NADH dehydrogenase [ubiquinone] 1 beta subcomplex subunit 9 [K03965]
- NDUFB10 (100602977): NADH dehydrogenase [ubiquinone] 1 beta subcomplex subunit 10 isoform X1 [K03966]
- NDUFC1 (100583388): NADH dehydrogenase [ubiquinone] 1 subunit C1, mitochondrial [K03967]
- NDUFC2 (100584534): NADH dehydrogenase [ubiquinone] 1 subunit C2 [K03968]
- C1QA (100606692): complement C1q subcomponent subunit A [K03986]
- C1QB (100607840): complement C1q subcomponent subunit B [K03987]
- C1QC (100607041): complement C1q subcomponent subunit C isoform X1 [K03988]
- C5 (100606437): complement C5 isoform X2 [K03994]
- C6 (100598505): complement component C6 isoform X2 [K03995]
- C7 (100598163): complement component C7 [K03996]
- C8A (100582717): complement component C8 alpha chain [K03997]
- C8B (100583059): complement component C8 beta chain isoform X2 [K03998]
- C8G (100605861): complement component C8 gamma chain isoform X2 [K03999]
- C9 (100593494): complement component C9 [K04000]
- PRKACA (100579779): cAMP-dependent protein kinase catalytic subunit alpha [K04345; EC 2.7.11.11]
- PRKACB (100583577): cAMP-dependent protein kinase catalytic subunit beta isoform X8 [K04345; EC 2.7.11.11]
- PRKACG (100607741): LOW QUALITY PROTEIN: cAMP-dependent protein kinase catalytic subunit gamma [K04345; EC 2.7.11.11]
- PPP3CA (100583664): serine/threonine-protein phosphatase 2B catalytic subunit alpha isoform isoform X1 [K04348; EC 3.1.3.16]
- PPP3CC (100598029): serine/threonine-protein phosphatase 2B catalytic subunit gamma isoform isoform X1 [K04348; EC 3.1.3.16]
- PPP3CB (100607264): serine/threonine-protein phosphatase 2B catalytic subunit beta isoform isoform X1 [K04348; EC 3.1.3.16]
- MAPK3 (100584480): mitogen-activated protein kinase 3 [K04371; EC 2.7.11.24]
- MAPK1 (100600574): mitogen-activated protein kinase 1 [K04371; EC 2.7.11.24]
- ATF4 (100588160): cyclic AMP-dependent transcription factor ATF-4 [K04374]
- IL1A (100587009): interleukin-1 alpha [K04383]
- RAC1 (100604516): ras-related C3 botulinum toxin substrate 1 [K04392]
- CASP9 (100597173): caspase-9 isoform X1 [K04399; EC 3.4.22.62]
- MAPK9 (100581677): mitogen-activated protein kinase 9 isoform X1 [K04440; EC 2.7.11.24]
- MAPK10 (100602081): mitogen-activated protein kinase 10 isoform X2 [K04440; EC 2.7.11.24]
- MAPK8 (100605285): mitogen-activated protein kinase 8 isoform X1 [K04440; EC 2.7.11.24]
- MAPK11 (100580599): mitogen-activated protein kinase 11 isoform X5 [K04441; EC 2.7.11.24]
- MAPK13 (100595369): mitogen-activated protein kinase 13 isoform X2 [K04441; EC 2.7.11.24]
- MAPK14 (100600225): mitogen-activated protein kinase 14 isoform X1 [K04441; EC 2.7.11.24]
- ATF2 (100582751): cyclic AMP-dependent transcription factor ATF-2 isoform X1 [K04450]
- DDIT3 (100600067): DNA damage-inducible transcript 3 protein isoform X1 [K04452]
- IL1B (100587357): interleukin-1 beta [K04519]
- SOD1 (100606656): superoxide dismutase [Cu-Zn] [K04565; EC 1.15.1.1]
- 100587073: LOW QUALITY PROTEIN: inactive caspase-12 [K04741; EC 3.4.22.-]
- CACNA1B (100584807): voltage-dependent N-type calcium channel subunit alpha-1B isoform X1 [K04849]
- CACNA1C (100580437): voltage-dependent L-type calcium channel subunit alpha-1C isoform X1 [K04850]
- CACNA1D (100600997): voltage-dependent L-type calcium channel subunit alpha-1D isoform X1 [K04851]
- CACNA1F (100590475): voltage-dependent L-type calcium channel subunit alpha-1F isoform X1 [K04853]
- CACNA1S (100589614): voltage-dependent L-type calcium channel subunit alpha-1S [K04857]
- ITPR1 (100587159): inositol 1,4,5-trisphosphate receptor type 1 isoform X1 [K04958]
- ITPR2 (100599135): inositol 1,4,5-trisphosphate receptor type 2 isoform X2 [K04959]
- ITPR3 (100585914): inositol 1,4,5-trisphosphate receptor type 3 [K04960]
- 100592793: ryanodine receptor 1 [K04961]
- RYR2 (100598810): ryanodine receptor 2 isoform X1 [K04962]
- RYR3 (100587193): ryanodine receptor 3 isoform X1 [K04963]
- GRIN1 (100607572): glutamate receptor ionotropic, NMDA 1 isoform X1 [K05208]
- GRIN2A (100584731): glutamate receptor ionotropic, NMDA 2A isoform X1 [K05209]
- GRIN2B (100594244): glutamate receptor ionotropic, NMDA 2B [K05210]
- 100607001: glutamate receptor ionotropic, NMDA 2C [K05211]
- 115838268: glutamate receptor ionotropic, NMDA 2C [K05211]
- GRIN2D (100589972): glutamate receptor ionotropic, NMDA 2D [K05212]
- GRIN3A (100607215): glutamate receptor ionotropic, NMDA 3A [K05213]
- GRIN3B (100600108): glutamate receptor ionotropic, NMDA 3B [K05214]
- IL6 (100586527): interleukin-6 isoform X2 [K05405]
- PRNP (100587690): major prion protein [K05634]
- LAMC1 (100607126): laminin subunit gamma-1 [K05635]
- FYN (100585303): tyrosine-protein kinase Fyn isoform X1 [K05703; EC 2.7.10.2]
- VDAC1 (100595164): voltage-dependent anion-selective channel protein 1 [K05862]
- SLC25A5 (100582353): ADP/ATP translocase 2 [K05863]
- SLC25A31 (100599131): ADP/ATP translocase 4 isoform X1 [K05863]
- SLC25A4 (100601532): ADP/ATP translocase 1 [K05863]
- CREB1 (100586647): cyclic AMP-responsive element-binding protein 1 isoform X2 [K05870]
- PRKCD (100591028): protein kinase C delta type [K06068; EC 2.7.11.13]
- PPP3R1 (100593195): calcineurin subunit B type 1 [K06268]
- PPP3R2 (100600788): calcineurin subunit B type 2 [K06268]
- CAV1 (100595808): caveolin-1 [K06278]
- NCAM2 (100582593): neural cell adhesion molecule 2 isoform X1 [K06491]
- NCAM1 (100587870): neural cell adhesion molecule 1 isoform X18 [K06491]
- ADRM1 (100605648): proteasomal ubiquitin receptor ADRM1 isoform X1 [K06691]
- PSMD9 (100603522): 26S proteasome non-ATPase regulatory subunit 9 isoform X2 [K06693]
- TUBA8 (100582452): tubulin alpha-8 chain [K07374]
- TUBA4A (100583522): tubulin alpha-4A chain isoform X1 [K07374]
- 100585215: tubulin alpha-3 chain [K07374]
- 100585634: tubulin alpha-1A chain [K07374]
- 100587604: tubulin alpha-3 chain [K07374]
- TUBA3E (100592992): tubulin alpha-3E chain [K07374]
- TUBA4B (100599731): putative tubulin-like protein alpha-4B [K07374]
- 100602647: tubulin alpha-1C chain isoform X1 [K07374]
- TUBAL3 (100602904): tubulin alpha chain-like 3 isoform X1 [K07374]
- 100604350: tubulin alpha-1B chain [K07374]
- 100580376: tubulin beta-8 chain-like isoform X1 [K07375]
- 100581245: LOW QUALITY PROTEIN: tubulin beta-3 chain [K07375]
- 100582845: tubulin beta chain-like isoform X1 [K07375]
- 100586264: tubulin beta-8 chain-like [K07375]
- 100594805: tubulin beta-8 chain-like isoform X1 [K07375]
- TUBB8 (100595133): tubulin beta-8 chain [K07375]
- TUBB4A (100595142): tubulin beta-4A chain [K07375]
- TUBB4B (100596954): tubulin beta-4B chain [K07375]
- TUBB (100598146): tubulin beta chain [K07375]
- TUBB2A (100599614): tubulin beta-2A chain [K07375]
- 100600510: tubulin beta-2B chain [K07375]
- 100600563: tubulin beta-8 chain isoform X10 [K07375]
- TUBB6 (100601335): tubulin beta-6 chain isoform X1 [K07375]
- TUBB1 (100606187): tubulin beta-1 chain [K07375]
- 115830336: tubulin beta-8 chain-like [K07375]
- 115833773: tubulin beta-8 chain-like [K07375]
- RAC2 (100598232): ras-related C3 botulinum toxin substrate 2 [K07860]
- 100595279: cytochrome b-245 light chain [K08009]
- NCF2 (100580270): neutrophil cytosol factor 2 [K08010]
- NCF1 (100580160): neutrophil cytosol factor 1 [K08011]
- NCF4 (100580049): neutrophil cytosolic factor 4 [K08012]
- 100580069: cytochrome c [K08738]
- 100598207: cytochrome c [K08738]
- 100599727: cytochrome c [K08738]
- 100600457: cytochrome c [K08738]
- 100603746: cytochrome c [K08738]
- 100604294: cytochrome c [K08738]
- 101179576: cytochrome c [K08738]
- EIF2AK3 (100589743): eukaryotic translation initiation factor 2-alpha kinase 3 [K08860; EC 2.7.11.1]
- CREB5 (100600059): cyclic AMP-responsive element-binding protein 5 isoform X1 [K09047]
- CREB3L3 (100592170): cyclic AMP-responsive element-binding protein 3-like protein 3 isoform X1 [K09048]
- CREB3L1 (100594080): cyclic AMP-responsive element-binding protein 3-like protein 1 [K09048]
- CREB3L2 (100595943): cyclic AMP-responsive element-binding protein 3-like protein 2 [K09048]
- CREB3 (100597876): cyclic AMP-responsive element-binding protein 3 [K09048]
- CREB3L4 (100603387): cyclic AMP-responsive element-binding protein 3-like protein 4 isoform X1 [K09048]
- ATF6B (100598020): cyclic AMP-dependent transcription factor ATF-6 beta [K09049]
- EGR1 (100590186): early growth response protein 1 [K09203]
- HSPA5 (100599238): endoplasmic reticulum chaperone BiP [K09490; EC 5.6.1.10]
- STIP1 (100597805): stress-induced-phosphoprotein 1 [K09553]
- PPIF (100588210): peptidyl-prolyl cis-trans isomerase F, mitochondrial [K09565; EC 5.2.1.8]
- KIF5A (100579859): kinesin heavy chain isoform X1 [K10396; EC 5.6.1.3]
- KIF5B (100589788): kinesin-1 heavy chain [K10396; EC 5.6.1.3]
- KIF5C (100591941): kinesin heavy chain [K10396; EC 5.6.1.3]
- KLC1 (100582106): kinesin light chain 1 isoform X1 [K10407]
- KLC3 (100595792): kinesin light chain 3 [K10407]
- KLC2 (100596908): kinesin light chain 2 [K10407]
- KLC4 (100604453): kinesin light chain 4 isoform X1 [K10407]
- SEM1 (100607838): 26S proteasome complex subunit SEM1 isoform X2 [K10881]
- NDUFB11 (100598012): NADH dehydrogenase [ubiquinone] 1 beta subcomplex subunit 11, mitochondrial [K11351]
- NDUFA12 (100579680): NADH dehydrogenase [ubiquinone] 1 alpha subcomplex subunit 12 [K11352]
- NDUFA13 (100581538): NADH dehydrogenase [ubiquinone] 1 alpha subcomplex subunit 13 [K11353]
- CCL5 (100598325): C-C motif chemokine 5 [K12499]
- CAV2 (100596151): caveolin-2 isoform X1 [K12958]
- CAV3 (100591755): caveolin-3 [K12959]
- VDAC2 (100588414): voltage-dependent anion-selective channel protein 2 [K15040]
- VDAC3 (100589402): voltage-dependent anion-selective channel protein 3 isoform X2 [K15041]
- MCU (100600612): calcium uniporter protein, mitochondrial [K20858]
- CYBB (100605123): cytochrome b-245 heavy chain [K21421; EC 1.-.-.-]
